MapMan bin: Cytoskeleton organisation > actin and tubulin folding > Prefoldin co-chaperone complex > component PFD4
Species: Elaeis guineensis
Database: MapMan bin assignment (PLAZA 5.0)
Identifier: 20.3.2.4
Parent bin: Cytoskeleton organisation > actin and tubulin folding > Prefoldin co-chaperone complex

Genes assigned to this bin (1):
- p5.00_sc00072_p0047
